One subsystem of Aliivibrio_finisterrensis_MAG_02_testmultiplegenomes (TheMEMOLab/SalmonMicrobialGenomeAtlas_SMGA), a genome-scale metabolic model of Aliivibrio finisterrensis: 136 reactions and 206 genes (part 2 of 2).
The model file names no subsystems; reactions are grouped by the subsystem or pathway that their identifiers have in BiGG, VMH, KEGG or MetaCyc, so a group may be only a fragment of its pathway.

58. Pantothenate reversible transport via proton symport
   H+ [extracellular space] + pnto_R [extracellular space] ⇌ H+ [cytosol] + pnto_R [cytosol]
   Genes: unknown gene

59. Nicotinate transport Plasma membrane
   Nicotinate [extracellular space] ⇌ Nicotinate [cytosol]
   Genes: unknown gene

60. Inorganic phosphate transporter, EC 2.A.20.-.-
   H+ [cytosol] + Phosphate [cytosol] → H+ [extracellular space] + Phosphate [extracellular space]
   Genes: Aliivibrio_finisterrensis_MAG_02__testmultiplegenomes.RAST.CDS.4088

61. phosphate transport inout via three Na plus symporter, EC 2.A.58.-.-
   3 Sodium [extracellular space] + Phosphate [extracellular space] → Phosphate [cytosol] + 3 Sodium [cytosol]
   Genes: Aliivibrio_finisterrensis_MAG_02__testmultiplegenomes.RAST.CDS.5318

62. TRANS RXNBWI 115401cemaizeexpOH
   H2O [extracellular space] ⇌ H2O [cytosol]
   Genes: Aliivibrio_finisterrensis_MAG_02__testmultiplegenomes.RAST.CDS.3294

63. TRANS RXN 173ce
   Ammonium [extracellular space] ⇌ Ammonium [cytosol]
   Genes: Aliivibrio_finisterrensis_MAG_02__testmultiplegenomes.RAST.CDS.3978

64. CO2 transporter via diffusion
   CO2 [extracellular space] ⇌ CO2 [cytosol]
   Genes: unknown gene

65. TRANS RXNAVI 26568ce
   O2 [extracellular space] → O2 [cytosol]
   Genes: unknown gene

66. acetate reversible transport via proton symport, EC 2.A.1.13.-
   Acetate [extracellular space] + H+ [extracellular space] ⇌ H+ [cytosol] + Acetate [cytosol]
   Genes: Aliivibrio_finisterrensis_MAG_02__testmultiplegenomes.RAST.CDS.4214

67. D alanine transport via proton symport, EC 2.A.3.1.-
   D-Alanine [extracellular space] + H+ [extracellular space] ⇌ H+ [cytosol] + D-Alanine [cytosol]
   Genes: Aliivibrio_finisterrensis_MAG_02__testmultiplegenomes.RAST.CDS.2079 or Aliivibrio_finisterrensis_MAG_02__testmultiplegenomes.RAST.CDS.2132

68. TRANS RXNBWI 115637cemaizeexpASN
   L-Asparagine [extracellular space] + H+ [extracellular space] ⇌ H+ [cytosol] + L-Asparagine [cytosol]
   Genes: unknown gene

69. calcium transport inout via proton antiporter, EC 2.A.19.-.-
   H+ [extracellular space] + Calcium [cytosol] ⇌ H+ [cytosol] + Calcium [extracellular space]
   Genes: Aliivibrio_finisterrensis_MAG_02__testmultiplegenomes.RAST.CDS.2435

70. Cadmium translocating P type ATPase, EC 3.6.3.3, 3.6.3.46, 3.A.3.-.-
   ATP [cytosol] + H2O [cytosol] + Cadmium [cytosol] → H+ [cytosol] + ADP [cytosol] + Phosphate [cytosol] + Cadmium [extracellular space]
   Genes: Aliivibrio_finisterrensis_MAG_02__testmultiplegenomes.RAST.CDS.2251 or Aliivibrio_finisterrensis_MAG_02__testmultiplegenomes.RAST.CDS.1156 or Aliivibrio_finisterrensis_MAG_02__testmultiplegenomes.RAST.CDS.4006

71. TRANS RXN 199ce
   Cytosine [extracellular space] + H+ [extracellular space] ⇌ H+ [cytosol] + Cytosine [cytosol]
   Genes: Aliivibrio_finisterrensis_MAG_02__testmultiplegenomes.RAST.CDS.5347

72. oligopeptide transporting ATPase, EC 3.6.3.23, 3.A.1.5.-
   ATP [cytosol] + H2O [cytosol] + Cys Gly [extracellular space] → H+ [cytosol] + ADP [cytosol] + Phosphate [cytosol] + Cys Gly [cytosol]
   Genes: Aliivibrio_finisterrensis_MAG_02__testmultiplegenomes.RAST.CDS.5406 or Aliivibrio_finisterrensis_MAG_02__testmultiplegenomes.RAST.CDS.5404 or Aliivibrio_finisterrensis_MAG_02__testmultiplegenomes.RAST.CDS.5403

73. Transport of dicarboxylates extracellular, EC 2.A.56.-.-
   Fumarate [extracellular space] + H+ [extracellular space] ⇌ H+ [cytosol] + Fumarate [cytosol]
   Genes: Aliivibrio_finisterrensis_MAG_02__testmultiplegenomes.RAST.CDS.2085 or Aliivibrio_finisterrensis_MAG_02__testmultiplegenomes.RAST.CDS.1902

74. TRANS RXNBWI 115637cemaizeexpGLY, EC 2.A.3.1.-
   Glycine [extracellular space] + H+ [extracellular space] ⇌ H+ [cytosol] + Glycine [cytosol]
   Genes: unknown gene

75. Maltose permease MAL31, EC 2.A.56.-.-
   H+ [extracellular space] + L-Malate [extracellular space] ⇌ H+ [cytosol] + L-Malate [cytosol]
   Genes: Aliivibrio_finisterrensis_MAG_02__testmultiplegenomes.RAST.CDS.2085 or Aliivibrio_finisterrensis_MAG_02__testmultiplegenomes.RAST.CDS.1902

76. ATP phosphohydrolase disaccharide importing, EC 3.6.3.18
   ATP [cytosol] + H2O [cytosol] + Maltotriose [extracellular space] → H+ [cytosol] + ADP [cytosol] + Phosphate [cytosol] + Maltotriose [cytosol]
   Genes: (Aliivibrio_finisterrensis_MAG_02__testmultiplegenomes.RAST.CDS.865 or Aliivibrio_finisterrensis_MAG_02__testmultiplegenomes.RAST.CDS.1412) or (Aliivibrio_finisterrensis_MAG_02__testmultiplegenomes.RAST.CDS.2682 or Aliivibrio_finisterrensis_MAG_02__testmultiplegenomes.RAST.CDS.3766)

77. L methionine S oxide transport via ABC system
   ATP [cytosol] + H2O [cytosol] + L-Methionine Sulfoxide [extracellular space] → H+ [cytosol] + ADP [cytosol] + Phosphate [cytosol] + L-Methionine Sulfoxide [cytosol]
   Genes: Aliivibrio_finisterrensis_MAG_02__testmultiplegenomes.RAST.CDS.3012 and Aliivibrio_finisterrensis_MAG_02__testmultiplegenomes.RAST.CDS.3013

78. L methionine R oxide transport via ABC system
   ATP [cytosol] + H2O [cytosol] + L-methionine-R-sulfoxide [extracellular space] → H+ [cytosol] + ADP [cytosol] + Phosphate [cytosol] + L-methionine-R-sulfoxide [cytosol]
   Genes: Aliivibrio_finisterrensis_MAG_02__testmultiplegenomes.RAST.CDS.3013 and Aliivibrio_finisterrensis_MAG_02__testmultiplegenomes.RAST.CDS.3012

79. manganese transport in via proton symport, EC 2.A.55.-.-
   H+ [extracellular space] + Manganese [extracellular space] → H+ [cytosol] + Manganese [cytosol]
   Genes: unknown gene

80. riboflavin transport in via proton symport
   H+ [extracellular space] + Riboflavin [extracellular space] ⇌ H+ [cytosol] + Riboflavin [cytosol]
   Genes: unknown gene

81. Transport of succinate extracellular, EC 2.A.56.-.-
   H+ [extracellular space] + Succinate [extracellular space] ⇌ H+ [cytosol] + Succinate [cytosol]
   Genes: Aliivibrio_finisterrensis_MAG_02__testmultiplegenomes.RAST.CDS.4214 or Aliivibrio_finisterrensis_MAG_02__testmultiplegenomes.RAST.CDS.2085 or Aliivibrio_finisterrensis_MAG_02__testmultiplegenomes.RAST.CDS.1902

82. TRANS RXNBWI 115637cemaizeexpTRP, EC 2.A.3.1.-
   H+ [extracellular space] + L-Tryptophan [extracellular space] ⇌ H+ [cytosol] + L-Tryptophan [cytosol]
   Genes: Aliivibrio_finisterrensis_MAG_02__testmultiplegenomes.RAST.CDS.4131

83. TRANS RXNBWI 115637cemaizeexpVAL
   H+ [extracellular space] + L-Valine [extracellular space] ⇌ H+ [cytosol] + L-Valine [cytosol]
   Genes: unknown gene

84. Adenosylcobalamin transport via ABC system periplasm, EC 3.6.3.33
   ATP [cytosol] + H2O [cytosol] + Adenosylcobalamin [extracellular space] → H+ [cytosol] + ADP [cytosol] + Phosphate [cytosol] + Adenosylcobalamin [cytosol]
   Genes: Aliivibrio_finisterrensis_MAG_02__testmultiplegenomes.RAST.CDS.4573

85. D alanyl D alanine DalaDala transport via ABC system periplasm, EC 3.6.3.23
   ATP [cytosol] + H2O [cytosol] + D-Alanyl-D-alanine [extracellular space] → H+ [cytosol] + ADP [cytosol] + Phosphate [cytosol] + D-Alanyl-D-alanine [cytosol]
   Genes: Aliivibrio_finisterrensis_MAG_02__testmultiplegenomes.RAST.CDS.5406 or Aliivibrio_finisterrensis_MAG_02__testmultiplegenomes.RAST.CDS.5404 or Aliivibrio_finisterrensis_MAG_02__testmultiplegenomes.RAST.CDS.5403

86. ABC 5 RXNcp, EC 3.6.3.33
   ATP [cytosol] + H2O [cytosol] + Cob(I)alamin [extracellular space] → H+ [cytosol] + ADP [cytosol] + Phosphate [cytosol] + Cob(I)alamin [cytosol]
   Genes: (Aliivibrio_finisterrensis_MAG_02__testmultiplegenomes.RAST.CDS.405 or Aliivibrio_finisterrensis_MAG_02__testmultiplegenomes.RAST.CDS.1803) or Aliivibrio_finisterrensis_MAG_02__testmultiplegenomes.RAST.CDS.4573

87. TRANS RXN 99cp
   Choline [extracellular space] + H+ [extracellular space] ⇌ H+ [cytosol] + Choline [cytosol]
   Genes: (Aliivibrio_finisterrensis_MAG_02__testmultiplegenomes.RAST.CDS.1853 or Aliivibrio_finisterrensis_MAG_02__testmultiplegenomes.RAST.CDS.630 or Aliivibrio_finisterrensis_MAG_02__testmultiplegenomes.RAST.CDS.5407 or Aliivibrio_finisterrensis_MAG_02__testmultiplegenomes.RAST.CDS.3276) or (Aliivibrio_finisterrensis_MAG_02__testmultiplegenomes.RAST.CDS.3868 or Aliivibrio_finisterrensis_MAG_02__testmultiplegenomes.RAST.CDS.4547)

88. Chlorideproton antiport
   H+ [cytosol] + 2 Chloride [extracellular space] ⇌ H+ [extracellular space] + 2 Chloride [cytosol]
   Genes: Aliivibrio_finisterrensis_MAG_02__testmultiplegenomes.RAST.CDS.1770

89. cobalt Co plus 2 transport out via proton antiport periplasm
   H+ [cytosol] + Co2+ [extracellular space] → H+ [extracellular space] + Co2+ [cytosol]
   Genes: unknown gene

90. L carnitine outward transport H plus antiport
   L-Carnitine [extracellular space] + H+ [extracellular space] ⇌ H+ [cytosol] + L-Carnitine [cytosol]
   Genes: Aliivibrio_finisterrensis_MAG_02__testmultiplegenomes.RAST.CDS.4547 or Aliivibrio_finisterrensis_MAG_02__testmultiplegenomes.RAST.CDS.3868

91. ethanol transport via diffusion extracellular to periplasm
   Ethanol [cytosol] → Ethanol [extracellular space]
   Genes: unknown gene

92. iron II transport via diffusion extracellular to periplasm
   Fe2+ [cytosol] ⇌ Fe2+ [extracellular space]
   Genes: Aliivibrio_finisterrensis_MAG_02__testmultiplegenomes.RAST.CDS.2457

93. hydrogen transport via diffusion extracellular to periplasm
   Hydrogen [cytosol] ⇌ Hydrogen [extracellular space]
   Genes: unknown gene

94. Mercury Hg plus 2 ABC transporter periplasm
   ATP [cytosol] + H2O [cytosol] + Mercury charged 2 [cytosol] → H+ [cytosol] + ADP [cytosol] + Phosphate [cytosol] + Mercury charged 2 [extracellular space]
   Genes: Aliivibrio_finisterrensis_MAG_02__testmultiplegenomes.RAST.CDS.1156 or Aliivibrio_finisterrensis_MAG_02__testmultiplegenomes.RAST.CDS.4006 or Aliivibrio_finisterrensis_MAG_02__testmultiplegenomes.RAST.CDS.2251

95. hydrogenase ubiquinone 8 2 protons periplasm, EC 1.18.99.1
   2 H+ [cytosol] + Hydrogen [cytosol] + Ubiquinone-8 [cytosol] → 2 H+ [extracellular space] + Ubiquinol-8 [cytosol]
   Genes: Aliivibrio_finisterrensis_MAG_02__testmultiplegenomes.RAST.CDS.5191

96. maltohexaose transport via ABC system periplasm
   ATP [cytosol] + H2O [cytosol] + Maltohexaose [extracellular space] → H+ [cytosol] + ADP [cytosol] + Phosphate [cytosol] + Maltohexaose [cytosol]
   Genes: (Aliivibrio_finisterrensis_MAG_02__testmultiplegenomes.RAST.CDS.1412 or Aliivibrio_finisterrensis_MAG_02__testmultiplegenomes.RAST.CDS.865) or (Aliivibrio_finisterrensis_MAG_02__testmultiplegenomes.RAST.CDS.3766 or Aliivibrio_finisterrensis_MAG_02__testmultiplegenomes.RAST.CDS.2682)

97. Mg2 plus importing ATPase, EC 3.6.3.2, 7.2.2.m
   ATP [cytosol] + H2O [cytosol] + Magnesium [extracellular space] → H+ [cytosol] + ADP [cytosol] + Phosphate [cytosol] + Magnesium [cytosol]
   Genes: unknown gene

98. Nitrate reductase Ubiquinol 8 periplasm, EC 1.7.99.4
   2 H+ [cytosol] + Nitrate [cytosol] + Ubiquinol-8 [cytosol] → H2O [cytosol] + 2 H+ [extracellular space] + Nitrite [cytosol] + Ubiquinone-8 [cytosol]
   Genes: Aliivibrio_finisterrensis_MAG_02__testmultiplegenomes.RAST.CDS.5484 and Aliivibrio_finisterrensis_MAG_02__testmultiplegenomes.RAST.CDS.5483

99. Nitrate reductase Menaquinol 8 periplasm
   2 H+ [cytosol] + Nitrate [cytosol] + Menaquinol 8 [cytosol] → H2O [cytosol] + 2 H+ [extracellular space] + Nitrite [cytosol] + Menaquinone 8 [cytosol]
   Genes: Aliivibrio_finisterrensis_MAG_02__testmultiplegenomes.RAST.CDS.4011

100. 3 phenylpropionate transport via proton symport reversible periplasm
   H+ [extracellular space] + Phenylpropanoate [extracellular space] ⇌ H+ [cytosol] + Phenylpropanoate [cytosol]
   Genes: Aliivibrio_finisterrensis_MAG_02__testmultiplegenomes.RAST.CDS.3182

101. NADP transhydrogenase periplasm, EC 1.6.1.1
   2 H+ [extracellular space] + Nicotinamide adenine dinucleotide - reduced [cytosol] + Nicotinamide adenine dinucleotide phosphate [cytosol] → 2 H+ [cytosol] + Nicotinamide adenine dinucleotide [cytosol] + Nicotinamide adenine dinucleotide phosphate - reduced [cytosol]
   Genes: Aliivibrio_finisterrensis_MAG_02__testmultiplegenomes.RAST.CDS.2391 or Aliivibrio_finisterrensis_MAG_02__testmultiplegenomes.RAST.CDS.2391 or Aliivibrio_finisterrensis_MAG_02__testmultiplegenomes.RAST.CDS.4475

102. TRANS RXNBWI 115637cemaizeexpGLN
   L-Glutamine [extracellular space] + H+ [extracellular space] ⇌ H+ [cytosol] + L-Glutamine [cytosol]
   Genes: unknown gene

103. TRANS RXNBWI 115637cemaizeexpCYS
   L-Cysteine [extracellular space] + H+ [extracellular space] ⇌ H+ [cytosol] + L-Cysteine [cytosol]
   Genes: unknown gene

104. Biotin uptake
   Biotin [extracellular space] + H+ [extracellular space] ⇌ H+ [cytosol] + Biotin [cytosol]
   Genes: unknown gene

105. S adenosylmethionine permease SAM3
   S-Adenosyl-L-methionine [extracellular space] + H+ [extracellular space] ⇌ H+ [cytosol] + S-Adenosyl-L-methionine [cytosol]
   Genes: unknown gene

106. L asparate transport via proton symport 3 H
   L-Aspartate [extracellular space] + 3 H+ [extracellular space] → 3 H+ [cytosol] + L-Aspartate [cytosol]
   Genes: Aliivibrio_finisterrensis_MAG_02__testmultiplegenomes.RAST.CDS.2085 or Aliivibrio_finisterrensis_MAG_02__testmultiplegenomes.RAST.CDS.1902

107. Succintate transport via proton symport 3 H
   3 H+ [extracellular space] + Succinate [extracellular space] → 3 H+ [cytosol] + Succinate [cytosol]
   Genes: Aliivibrio_finisterrensis_MAG_02__testmultiplegenomes.RAST.CDS.2085 or Aliivibrio_finisterrensis_MAG_02__testmultiplegenomes.RAST.CDS.1902

108. Octadecanoate transport via proton symport
   H+ [extracellular space] + Octadecanoate (n-C18:0) [extracellular space] ⇌ H+ [cytosol] + Octadecanoate (n-C18:0) [cytosol]
   Genes: Aliivibrio_finisterrensis_MAG_02__testmultiplegenomes.RAST.CDS.232 or Aliivibrio_finisterrensis_MAG_02__testmultiplegenomes.RAST.CDS.4273 or Aliivibrio_finisterrensis_MAG_02__testmultiplegenomes.RAST.CDS.5320 or Aliivibrio_finisterrensis_MAG_02__testmultiplegenomes.RAST.CDS.4274

109. Hexadecanoate transport via proton symport
   H+ [extracellular space] + Hexadecanoate (n-C16:0) [extracellular space] ⇌ H+ [cytosol] + Hexadecanoate (n-C16:0) [cytosol]
   Genes: Aliivibrio_finisterrensis_MAG_02__testmultiplegenomes.RAST.CDS.4274 or Aliivibrio_finisterrensis_MAG_02__testmultiplegenomes.RAST.CDS.232 or Aliivibrio_finisterrensis_MAG_02__testmultiplegenomes.RAST.CDS.5320 or Aliivibrio_finisterrensis_MAG_02__testmultiplegenomes.RAST.CDS.4273

110. Tetradecanoate transport via proton symport
   H+ [extracellular space] + Tetradecanoate (n-C14:0) [extracellular space] ⇌ H+ [cytosol] + Tetradecanoate (n-C14:0) [cytosol]
   Genes: Aliivibrio_finisterrensis_MAG_02__testmultiplegenomes.RAST.CDS.4274 or Aliivibrio_finisterrensis_MAG_02__testmultiplegenomes.RAST.CDS.5320 or Aliivibrio_finisterrensis_MAG_02__testmultiplegenomes.RAST.CDS.4273 or Aliivibrio_finisterrensis_MAG_02__testmultiplegenomes.RAST.CDS.232

111. Lead Pb plus 2 ABC transporter
   ATP [cytosol] + H2O [cytosol] + Pb [cytosol] → H+ [cytosol] + ADP [cytosol] + Phosphate [cytosol] + Pb [extracellular space]
   Genes: Aliivibrio_finisterrensis_MAG_02__testmultiplegenomes.RAST.CDS.2251 or Aliivibrio_finisterrensis_MAG_02__testmultiplegenomes.RAST.CDS.1156 or Aliivibrio_finisterrensis_MAG_02__testmultiplegenomes.RAST.CDS.4006

112. Methane Transport
   Methane [extracellular space] ⇌ Methane [cytosol]
   Genes: unknown gene

113. Methanol diffusion
   Methanol [extracellular space] ⇌ Methanol [cytosol]
   Genes: unknown gene

114. phosphate ABC transporter permease protein
   H+ [cytosol] + Diphosphate [cytosol] → H+ [extracellular space] + Diphosphate [extracellular space]
   Genes: Aliivibrio_finisterrensis_MAG_02__testmultiplegenomes.RAST.CDS.4088

115. Pyridoxal transport
   Pyridoxal [extracellular space] ⇌ Pyridoxal [cytosol]
   Genes: unknown gene

116. Gly Cys ABC transporters, EC 3.A.1.5.-
   ATP [cytosol] + H2O [cytosol] + glycys [extracellular space] → H+ [cytosol] + ADP [cytosol] + Phosphate [cytosol] + glycys [cytosol]
   Genes: Aliivibrio_finisterrensis_MAG_02__testmultiplegenomes.RAST.CDS.5235 or Aliivibrio_finisterrensis_MAG_02__testmultiplegenomes.RAST.CDS.5236

117. Nitrate reductase cytochrome c type 2 protons translocated
   3 H+ [extracellular space] + Nitrate [cytosol] + cytcr [cytosol] → H2O [cytosol] + Nitrite [cytosol] + cytcox [cytosol]
   Genes: Aliivibrio_finisterrensis_MAG_02__testmultiplegenomes.RAST.CDS.4012 or Aliivibrio_finisterrensis_MAG_02__testmultiplegenomes.RAST.CDS.5483 or Aliivibrio_finisterrensis_MAG_02__testmultiplegenomes.RAST.CDS.5484 or Aliivibrio_finisterrensis_MAG_02__testmultiplegenomes.RAST.CDS.5485 or Aliivibrio_finisterrensis_MAG_02__testmultiplegenomes.RAST.CDS.4011

118. ATP phosphohydrolase disaccharide importing, EC 3.6.3.18
   ATP [cytosol] + H2O [cytosol] + N,N'-diacetylchitobiose [extracellular space] → H+ [cytosol] + ADP [cytosol] + Phosphate [cytosol] + N,N'-diacetylchitobiose [cytosol]
   Genes: Aliivibrio_finisterrensis_MAG_02__testmultiplegenomes.RAST.CDS.2333 or Aliivibrio_finisterrensis_MAG_02__testmultiplegenomes.RAST.CDS.2337 or Aliivibrio_finisterrensis_MAG_02__testmultiplegenomes.RAST.CDS.2336 or Aliivibrio_finisterrensis_MAG_02__testmultiplegenomes.RAST.CDS.2334 or Aliivibrio_finisterrensis_MAG_02__testmultiplegenomes.RAST.CDS.2335

119. ATP phosphohydrolase polar amino acid importing, EC 3.6.3.21
   ATP [cytosol] + H2O [cytosol] + L-Lysine [extracellular space] → H+ [cytosol] + ADP [cytosol] + Phosphate [cytosol] + L-Lysine [cytosol]
   Genes: Aliivibrio_finisterrensis_MAG_02__testmultiplegenomes.RAST.CDS.2460

120. L lysine transport out via proton antiport reversible
   H+ [extracellular space] + L-Lysine [cytosol] ⇌ H+ [cytosol] + L-Lysine [extracellular space]
   Genes: Aliivibrio_finisterrensis_MAG_02__testmultiplegenomes.RAST.CDS.4884 or Aliivibrio_finisterrensis_MAG_02__testmultiplegenomes.RAST.CDS.805 or Aliivibrio_finisterrensis_MAG_02__testmultiplegenomes.RAST.CDS.3039 or Aliivibrio_finisterrensis_MAG_02__testmultiplegenomes.RAST.CDS.2833 or Aliivibrio_finisterrensis_MAG_02__testmultiplegenomes.RAST.CDS.2364

121. LysineCadaverine antiporter periplasm
   H+ [extracellular space] + L-Lysine [extracellular space] + 1,5-Diaminopentane [cytosol] ⇌ H+ [cytosol] + 1,5-Diaminopentane [extracellular space] + L-Lysine [cytosol]
   Genes: Aliivibrio_finisterrensis_MAG_02__testmultiplegenomes.RAST.CDS.2078

122. nonpolar amino acid transporting ATPase, EC 3.6.3.22
   ATP [cytosol] + H2O [cytosol] + L-Proline [extracellular space] → H+ [cytosol] + ADP [cytosol] + Phosphate [cytosol] + L-Proline [cytosol]
   Genes: (Aliivibrio_finisterrensis_MAG_02__testmultiplegenomes.RAST.CDS.4708 or Aliivibrio_finisterrensis_MAG_02__testmultiplegenomes.RAST.CDS.4000) or Aliivibrio_finisterrensis_MAG_02__testmultiplegenomes.RAST.CDS.4001 or Aliivibrio_finisterrensis_MAG_02__testmultiplegenomes.RAST.CDS.4002

123. Na plus Proline L symporter
   Sodium [extracellular space] + L-Proline [extracellular space] ⇌ L-Proline [cytosol] + Sodium [cytosol]
   Genes: Aliivibrio_finisterrensis_MAG_02__testmultiplegenomes.RAST.CDS.3463 or Aliivibrio_finisterrensis_MAG_02__testmultiplegenomes.RAST.CDS.1442

124. TRANS RXNBWI 115637cemaizeexpPRO
   H+ [cytosol] + L-Proline [cytosol] → H+ [extracellular space] + L-Proline [extracellular space]
   Genes: unknown gene

125. spermidine transport via ABC system, EC 3.6.3.31
   ATP [cytosol] + H2O [cytosol] + Spermidine [extracellular space] → H+ [cytosol] + ADP [cytosol] + Phosphate [cytosol] + Spermidine [cytosol]
   Genes: Aliivibrio_finisterrensis_MAG_02__testmultiplegenomes.RAST.CDS.5519 or (Aliivibrio_finisterrensis_MAG_02__testmultiplegenomes.RAST.CDS.426 or Aliivibrio_finisterrensis_MAG_02__testmultiplegenomes.RAST.CDS.5520 or Aliivibrio_finisterrensis_MAG_02__testmultiplegenomes.RAST.CDS.5521) or Aliivibrio_finisterrensis_MAG_02__testmultiplegenomes.RAST.CDS.5517 or Aliivibrio_finisterrensis_MAG_02__testmultiplegenomes.RAST.CDS.5518

126. spermidine transport in via proton antiport
   H+ [extracellular space] + Spermidine [cytosol] ⇌ H+ [cytosol] + Spermidine [extracellular space]
   Genes: unknown gene

127. TRANS RXN 187ce, EC 1.A.1.-.-
   Potassium [cytosol] → Potassium [extracellular space]
   Genes: Aliivibrio_finisterrensis_MAG_02__testmultiplegenomes.RAST.CDS.3522 or Aliivibrio_finisterrensis_MAG_02__testmultiplegenomes.RAST.CDS.1834 or Aliivibrio_finisterrensis_MAG_02__testmultiplegenomes.RAST.CDS.4885 or Aliivibrio_finisterrensis_MAG_02__testmultiplegenomes.RAST.CDS.4689

128. TRANS RXN 3ce, EC 2.A.37.-.-
   H+ [extracellular space] + Potassium [extracellular space] ⇌ H+ [cytosol] + Potassium [cytosol]
   Genes: Aliivibrio_finisterrensis_MAG_02__testmultiplegenomes.RAST.CDS.3079 or (Aliivibrio_finisterrensis_MAG_02__testmultiplegenomes.RAST.CDS.3078 or Aliivibrio_finisterrensis_MAG_02__testmultiplegenomes.RAST.CDS.2167)

129. TRANS RXNBWI 115525cemaizeexpK plus, EC 2.A.37.-.-
   H+ [extracellular space] + Potassium [cytosol] → H+ [cytosol] + Potassium [extracellular space]
   Genes: Aliivibrio_finisterrensis_MAG_02__testmultiplegenomes.RAST.CDS.3406

130. TRANS RXNBWI 115637cemaizeexpGLT
   H+ [cytosol] + L-Glutamate [cytosol] → L-Glutamate [extracellular space] + H+ [extracellular space]
   Genes: Aliivibrio_finisterrensis_MAG_02__testmultiplegenomes.RAST.CDS.2671

131. Na plus glutamate symport
   L-Glutamate [extracellular space] + Sodium [extracellular space] ⇌ L-Glutamate [cytosol] + Sodium [cytosol]
   Genes: Aliivibrio_finisterrensis_MAG_02__testmultiplegenomes.RAST.CDS.1826 or Aliivibrio_finisterrensis_MAG_02__testmultiplegenomes.RAST.CDS.1719 or Aliivibrio_finisterrensis_MAG_02__testmultiplegenomes.RAST.CDS.724 or Aliivibrio_finisterrensis_MAG_02__testmultiplegenomes.RAST.CDS.4107 or Aliivibrio_finisterrensis_MAG_02__testmultiplegenomes.RAST.CDS.1590 or Aliivibrio_finisterrensis_MAG_02__testmultiplegenomes.RAST.CDS.2671

132. Copper transporting ATPase, EC 3.6.3.-, 3.6.3.4, 3.A.3.-.-
   ATP [cytosol] + H2O [cytosol] + Copper [cytosol] → H+ [cytosol] + ADP [cytosol] + Phosphate [cytosol] + Copper [extracellular space]
   Genes: Aliivibrio_finisterrensis_MAG_02__testmultiplegenomes.RAST.CDS.468 or Aliivibrio_finisterrensis_MAG_02__testmultiplegenomes.RAST.CDS.480 or Aliivibrio_finisterrensis_MAG_02__testmultiplegenomes.RAST.CDS.2251 or Aliivibrio_finisterrensis_MAG_02__testmultiplegenomes.RAST.CDS.4006 or Aliivibrio_finisterrensis_MAG_02__testmultiplegenomes.RAST.CDS.1156

133. Copper transport via ABC system
   ATP [cytosol] + H2O [cytosol] + Copper [extracellular space] → H+ [cytosol] + ADP [cytosol] + Phosphate [cytosol] + Copper [cytosol]
   Genes: Aliivibrio_finisterrensis_MAG_02__testmultiplegenomes.RAST.CDS.468 or Aliivibrio_finisterrensis_MAG_02__testmultiplegenomes.RAST.CDS.1156 or Aliivibrio_finisterrensis_MAG_02__testmultiplegenomes.RAST.CDS.4006 or Aliivibrio_finisterrensis_MAG_02__testmultiplegenomes.RAST.CDS.2251 or Aliivibrio_finisterrensis_MAG_02__testmultiplegenomes.RAST.CDS.480

134. formate transport in via proton symport
   Formate [extracellular space] + H+ [extracellular space] ⇌ H+ [cytosol] + Formate [cytosol]
   Genes: Aliivibrio_finisterrensis_MAG_02__testmultiplegenomes.RAST.CDS.3226 or Aliivibrio_finisterrensis_MAG_02__testmultiplegenomes.RAST.CDS.4461

135. formate dehydrogenase quinone 8 2 protons, EC 1.2.2.1
   3 H+ [cytosol] + Formate [cytosol] + Ubiquinone-8 [cytosol] → 2 H+ [extracellular space] + CO2 [cytosol] + Ubiquinol-8 [cytosol]
   Genes: Aliivibrio_finisterrensis_MAG_02__testmultiplegenomes.RAST.CDS.4698

136. TRANS RXN 213ce
   Oxalate [extracellular space] + Formate [cytosol] ⇌ Formate [extracellular space] + Oxalate [cytosol]
   Genes: Aliivibrio_finisterrensis_MAG_02__testmultiplegenomes.RAST.CDS.2297

Subsystem: Transport